Cytoskeleton organisation > microtubular network > microtubule Tubulin heterodimer formation > Augmin gamma-Tubulin Ring Complex recruiting complex > component AUG6
Oryza sativa Japonica Group, MapMan bin assignment (MapMan store resource 541)

Identifier: 20.1.2.2.6
Parent bin: Cytoskeleton organisation > microtubular network > microtubule Tubulin heterodimer formation > Augmin gamma-Tubulin Ring Complex recruiting complex

Genes assigned to this bin (1):
- LOC4329199 (AUGMIN subunit 6)
